Organism: Celeribacter marinus. Proteins placed by automatic annotation (unreviewed entries).

Sub-pathway: glycine from L-serine
Step 1 of 1: glycine hydroxymethyltransferase (EC 2.1.2.1). Genes: glyA (IMCC12053_2797, A0A0N9ZM10)
  (6R)-5,10-methylene-5,6,7,8-tetrahydrofolate + glycine + H2O = (6S)-5,6,7,8-tetrahydrofolate + L-serine [RHEA:15481]

Pathway: glycine biosynthesis (amino-acid biosynthesis) in Celeribacter marinus.
